# Biosynthesis of vancomycin group antibiotics - Tolypothrix sp. PCC 7910
KEGG pathway toq01055
Organism: Tolypothrix sp. PCC 7910 (Prokaryotes > Bacteria > Cyanobacteriota > Tolypothrix)
The steps and any description are KEGG's general ones. This genome's genes are matched to them by orthology.
Class: Metabolism > Metabolism of terpenoids and polyketides

Reactions:
dTDP-glucose => dTDP-4-oxo-6-deoxy-D-glucose. dTDP-glucose <=> dTDP-4-oxo-6-deoxy-D-glucose + H2O (R06513, EC 4.2.1.46). Catalysed by dTDP-glucose 4,6-dehydratase: rfbB (HCG51_06950).
(S)-4-Hydroxymandelate => 4-Hydroxyphenylglyoxylate. (S)-4-Hydroxymandelate + Oxygen <=> 4-Hydroxyphenylglyoxylate + Hydrogen peroxide (R06633, EC 1.1.3.46). Catalysed by 4-hydroxymandelate oxidase: HCG51_14550.

Other genes on the map:
HCG51_11195: glycosyltransferase family 1 protein [K16444; EC 2.4.1.310]
